Organism: Vanilla planifolia
Source: MapMan bin assignment (PLAZA 5.0)

Genes assigned to this bin (3):
- HPP92_003504
- HPP92_014994
- HPP92_020708

MapMan bin: Cell cycle organisation > germline development > male germ cell division > regulatory factor (DAZ)
Identifier: 13.7.1.2
Parent bin: Cell cycle organisation > germline development > male germ cell division
